Benzoate degradation - Polaribacter huanghezhanensis
KEGG pathway phg00362
Organism: Polaribacter huanghezhanensis (Prokaryotes > Bacteria > Bacteroidota > Polaribacter)
Genes are placed on KEGG's reference pathway by orthology. The organism may not use every step.
Class: Metabolism > Xenobiotics biodegradation and metabolism

Reactions
- Cyclohexane-1-carboxylate => trans-4-Hydroxycyclohexanecarboxylate. Cyclohexane-1-carboxylate + 2 Reduced ferredoxin + Oxygen + 2 H+ <=> trans-4-Hydroxycyclohexanecarboxylate + 2 Oxidized ferredoxin + H2O (R13327, EC 1.14.15.40). Catalysed by ferredoxin, 2Fe-2S: thcC (KCTC32516_00505).
- 2-Hydroxymuconate semialdehyde => 2-Hydroxymuconate. 2-Hydroxymuconate semialdehyde + NAD+ + H2O <=> 2-Hydroxymuconate + NADH + H+ (R02762, EC 1.2.1.85). Catalysed by aminomuconate-semialdehyde/2-hydroxymuconate-6-semialdehyde dehydrogenase: amnC (KCTC32516_00165).
- 3-Oxoadipyl-CoA => Succinyl-CoA + Acetyl-CoA. Succinyl-CoA + Acetyl-CoA <=> CoA + 3-Oxoadipyl-CoA (R00829, EC 2.3.1.16). Catalysed by acetyl-CoA acyltransferase: fadA (KCTC32516_01538).
- 3-Hydroxypimeloyl-CoA => 3-Oxopimeloyl-CoA. 3-Hydroxypimeloyl-CoA + NAD+ <=> 3-Oxopimeloyl-CoA + NADH + H+ (R05305, EC 1.1.1.35). Catalysed by 3-hydroxyacyl-CoA dehydrogenase: fadN (KCTC32516_01539).
- 3-Oxopimeloyl-CoA => Glutaryl-CoA. 3-Oxopimeloyl-CoA + CoA <=> Glutaryl-CoA + Acetyl-CoA (R05586, EC 2.3.1.16). Catalysed by acetyl-CoA acyltransferase: fadA.
- Glutaryl-CoA => Crotonoyl-CoA. Glutaryl-CoA + Electron-transferring flavoprotein <=> Crotonoyl-CoA + Reduced electron-transferring flavoprotein + CO2 (R02488, EC 1.3.8.6). Catalysed by glutaryl-CoA dehydrogenase: mmgC_1 (KCTC32516_00881).
- (S)-3-Hydroxybutanoyl-CoA => Acetoacetyl-CoA. (S)-3-Hydroxybutanoyl-CoA + NADP+ <=> Acetoacetyl-CoA + NADPH + H+ (R01976, EC 1.1.1.157). Catalysed by 3-hydroxybutyryl-CoA dehydrogenase: mmgB (KCTC32516_01845).
- Acetoacetyl-CoA => Acetyl-CoA. 2 Acetyl-CoA <=> CoA + Acetoacetyl-CoA (R00238, EC 2.3.1.16, 2.3.1.9). Catalysed by acetyl-CoA C-acetyltransferase: phaA (KCTC32516_01650); acetyl-CoA acyltransferase: fadA.
